L-phenylalanine biosynthesis in Telluria aromaticivorans

Class: Amino-acid biosynthesis. Proteins placed by automatic annotation (unreviewed entries).

Sub-pathway: phenylpyruvate from prephenate
Step 1 of 1: prephenate dehydratase (EC 4.2.1.51); chorismate mutase (EC 5.4.99.5). Genes: pheA (HGB41_16160, A0A7Y2K0Q5)
  prephenate + H(+) = 3-phenylpyruvate + CO2 + H2O [RHEA:21648]
  chorismate = prephenate [RHEA:13897]
